Alanine, aspartate and glutamate metabolism - Methylobacterium phyllosphaerae
KEGG pathway mphy00250
Organism: Methylobacterium phyllosphaerae (Prokaryotes > Bacteria > Alphaproteobacteria > Methylobacterium)
Genes are placed on KEGG's reference pathway by orthology. The organism may not use every step.
Class: Metabolism > Amino acid metabolism

GABA (gamma-Aminobutyrate) shunt (module M00027, partly present):
1) L-Glutamate => 4-Aminobutanoate. Reaction R00261. No gene is listed for this step.
2) 4-Aminobutanoate <=> Succinate semialdehyde. 4-Aminobutanoate + Pyruvate <=> Succinate semialdehyde + L-Alanine (R10178, EC 2.6.1.96). Catalysed by 4-aminobutyrate---pyruvate transaminase: MCBMB27_00445.
3) Succinate semialdehyde => Succinate. Succinate semialdehyde + NAD+ + H2O <=> Succinate + NADH + H+ (R00713, EC 1.2.1.16). Catalysed by succinate-semialdehyde dehydrogenase / glutarate-semialdehyde dehydrogenase: MCBMB27_02021, MCBMB27_04832. Alternatively: Succinate semialdehyde + NADP+ + H2O <=> Succinate + NADPH + H+ (R00714, EC 1.2.1.16, 1.2.1.79). Catalysed by succinate-semialdehyde dehydrogenase / glutarate-semialdehyde dehydrogenase: MCBMB27_02021, MCBMB27_04832.

Further reactions:
* L-Glutamate <=> Ammonia + 2-Oxoglutarate. L-Glutamate + NAD+ + H2O <=> 2-Oxoglutarate + Ammonia + NADH + H+ (R00243, EC 1.4.1.2). Catalysed by glutamate dehydrogenase: MCBMB27_05060.
* L-Glutamate <=> Ammonia + 2-Oxoglutarate. L-Glutamate + NADP+ + H2O <=> 2-Oxoglutarate + Ammonia + NADPH + H+ (R00248, EC 1.4.1.13). Catalysed by glutamate synthase (NADPH) large chain: MCBMB27_05018; glutamate synthase (NADPH) small chain: MCBMB27_05019.
* L-Glutamine + 2-Oxoglutarate => L-Glutamate. 2 L-Glutamate + NADP+ <=> L-Glutamine + 2-Oxoglutarate + NADPH + H+ (R00114, EC 1.4.1.13). Catalysed by glutamate synthase (NADPH) large chain: MCBMB27_05018; glutamate synthase (NADPH) small chain: MCBMB27_05019.
* L-Glutamate => L-Glutamine. ATP + L-Glutamate + Ammonia <=> ADP + Orthophosphate + L-Glutamine (R00253, EC 6.3.1.2). Catalysed by glutamine synthetase: MCBMB27_04570, MCBMB27_04571.
* L-Glutamine => Ammonia + L-Glutamate. L-Glutamine + H2O <=> L-Glutamate + Ammonia (R00256, EC 3.5.1.2, 3.5.1.38, 6.3.5.5). Catalysed by glutaminase: MCBMB27_03015; carbamoyl-phosphate synthase large subunit: MCBMB27_00148; carbamoyl-phosphate synthase small subunit: MCBMB27_00151; glutamin-(asparagin-)ase: MCBMB27_02915; phosphoribosylformylglycinamidine synthase subunit PurQ / glutaminase: MCBMB27_03883.
* L-Glutamine => Carbamoyl phosphate. 2 ATP + L-Glutamine + HCO3- + H2O <=> 2 ADP + Orthophosphate + L-Glutamate + Carbamoyl phosphate (R00575, EC 6.3.5.5). Catalysed by carbamoyl-phosphate synthase large subunit: MCBMB27_00148; carbamoyl-phosphate synthase small subunit: MCBMB27_00151.
* L-Glutamine => D-Glucosamine 6-phosphate. L-Glutamine + D-Fructose 6-phosphate <=> L-Glutamate + D-Glucosamine 6-phosphate (R00768, EC 2.6.1.16). Catalysed by glutamine---fructose-6-phosphate transaminase (isomerizing): MCBMB27_02037.
* L-Glutamine => 5-Phosphoribosylamine. 5-Phosphoribosylamine + Diphosphate + L-Glutamate <=> L-Glutamine + 5-Phospho-alpha-D-ribose 1-diphosphate + H2O (R01072, EC 2.4.2.14). Catalysed by amidophosphoribosyltransferase: MCBMB27_03372.
* (S)-1-Pyrroline-5-carboxylate <=> L-Glutamate. (S)-1-Pyrroline-5-carboxylate + NAD+ + 2 H2O <=> L-Glutamate + NADH + H+ (R00707, EC 1.2.1.88). Catalysed by RHH-type transcriptional regulator, proline utilization regulon repressor / proline dehydrogenase / delta 1-pyrroline-5-carboxylate dehydrogenase: MCBMB27_02469.
* (S)-1-Pyrroline-5-carboxylate <=> L-Glutamate. (S)-1-Pyrroline-5-carboxylate + NADP+ + 2 H2O <=> L-Glutamate + NADPH + H+ (R00708, EC 1.2.1.88). Catalysed by RHH-type transcriptional regulator, proline utilization regulon repressor / proline dehydrogenase / delta 1-pyrroline-5-carboxylate dehydrogenase: MCBMB27_02469.
* L-Alanine => Pyruvate. L-Alanine + Glyoxylate <=> Pyruvate + Glycine (R00369, EC 2.6.1.44). Catalysed by alanine-glyoxylate transaminase / serine-glyoxylate transaminase / serine-pyruvate transaminase: MCBMB27_03152.
* L-Aspartate => Oxaloacetate. L-Aspartate + H2O + Oxygen <=> Oxaloacetate + Ammonia + Hydrogen peroxide (R00357, EC 1.4.3.16). Catalysed by L-aspartate oxidase: MCBMB27_04765.
* L-Asparagine => L-Aspartate. L-Asparagine + H2O <=> L-Aspartate + Ammonia (R00485, EC 3.5.1.1, 3.5.1.38). Catalysed by L-asparaginase: MCBMB27_03551; glutamin-(asparagin-)ase: MCBMB27_02915.
* L-Aspartate => N6-(1,2-Dicarboxyethyl)-AMP. GTP + IMP + L-Aspartate <=> GDP + Orthophosphate + N6-(1,2-Dicarboxyethyl)-AMP (R01135, EC 6.3.4.4). Catalysed by adenylosuccinate synthase: MCBMB27_04934.
* N6-(1,2-Dicarboxyethyl)-AMP => Fumarate. N6-(1,2-Dicarboxyethyl)-AMP <=> Fumarate + AMP (R01083, EC 4.3.2.2). Catalysed by adenylosuccinate lyase: MCBMB27_04931.
* L-Aspartate => N-Carbamoyl-L-aspartate. Carbamoyl phosphate + L-Aspartate <=> Orthophosphate + N-Carbamoyl-L-aspartate (R01397, EC 2.1.3.2). Catalysed by aspartate carbamoyltransferase catalytic subunit: MCBMB27_00603.
* L-Aspartate => N-(L-Arginino)succinate. ATP + L-Citrulline + L-Aspartate <=> AMP + Diphosphate + N-(L-Arginino)succinate (R01954, EC 6.3.4.5). Catalysed by argininosuccinate synthase: MCBMB27_00190.
* N-(L-Arginino)succinate => Fumarate. N-(L-Arginino)succinate <=> Fumarate + L-Arginine (R01086, EC 4.3.2.1). Catalysed by argininosuccinate lyase: MCBMB27_00213, MCBMB27_04013.

Other genes on the map:
* MCBMB27_01416: aspartate aminotransferase
